# Folate biosynthesis - Thermus brevis PS18
KEGG pathway tbf00790
Organism: Thermus brevis PS18
The steps and any description are KEGG's general ones. This genome's genes are matched to them by orthology.
Only part of this genome's gene assignments is listed here.
Class: Metabolism > Metabolism of cofactors and vitamins

Reactions:
* 7,8-Dihydroneopterin => 6-(Hydroxymethyl)-7,8-dihydropterin. 7,8-Dihydroneopterin <=> Glycolaldehyde + 6-(Hydroxymethyl)-7,8-dihydropterin (R03504, EC 4.1.2.25). Catalysed by 7,8-dihydroneopterin aldolase/epimerase/oxygenase: folB (KQ693_02620).
* 6-(Hydroxymethyl)-7,8-dihydropterin => 6-Hydroxymethyl-7,8-dihydropterin diphosphate. ATP + 6-(Hydroxymethyl)-7,8-dihydropterin <=> AMP + 6-Hydroxymethyl-7,8-dihydropterin diphosphate (R03503, EC 2.7.6.3). Catalysed by 2-amino-4-hydroxy-6-hydroxymethyldihydropteridine diphosphokinase: folK (KQ693_04260).
* 6-(Hydroxymethyl)-7,8-dihydropterin => Dihydropteroate. 6-(Hydroxymethyl)-7,8-dihydropterin + 4-Aminobenzoate <=> Dihydropteroate + H2O (R03066, EC 2.5.1.15). Catalysed by dihydropteroate synthase: folP (KQ693_02625).
* 6-Hydroxymethyl-7,8-dihydropterin diphosphate => Dihydropteroate. 6-Hydroxymethyl-7,8-dihydropterin diphosphate + 4-Aminobenzoate <=> Diphosphate + Dihydropteroate (R03067, EC 2.5.1.15). Catalysed by dihydropteroate synthase: folP.
* GTP => (8S)-3',8-Cyclo-7,8-dihydroguanosine 5'-triphosphate. GTP + S-Adenosyl-L-methionine + Reduced acceptor <=> (8S)-3',8-Cyclo-7,8-dihydroguanosine 5'-triphosphate + 5'-Deoxyadenosine + L-Methionine + Acceptor (R09394, EC 4.1.99.22). Catalysed by GTP 3',8-cyclase: moaA (KQ693_04750).
* (8S)-3',8-Cyclo-7,8-dihydroguanosine 5'-triphosphate => Precursor Z. (8S)-3',8-Cyclo-7,8-dihydroguanosine 5'-triphosphate + H2O <=> Precursor Z + Diphosphate (R11372, EC 4.6.1.17). Catalysed by cyclic pyranopterin monophosphate synthase: moaC (KQ693_02645).
* 7,8-Dihydroneopterin => 7,8-Dihydroxanthopterin. 7,8-Dihydroneopterin + Oxygen <=> 7,8-Dihydroxanthopterin + Formate + Glycolaldehyde (R11037, EC 1.13.11.81). Catalysed by 7,8-dihydroneopterin aldolase/epimerase/oxygenase: folB.
* 7,8-Dihydroneopterin <=> 7,8-Dihydromonapterin (R11073, EC 5.1.99.8). Catalysed by 7,8-dihydroneopterin aldolase/epimerase/oxygenase: folB.
